Clusters of the STRING functional association network
Organism: Streptomyces olivochromogenes

Two-component regulatory system, and Signal transduction histidine kinase, dimerisation/phosphoacceptor domain: phoP (DNA-binding response regulator); KUN48511.1 (Transcriptional regulator); KUN47472.1 (PAS domain-containing sensor histidine kinase); KUN47082.1 (Two-component system response regulator); phoR_1 (Histidine kinase); mprB (Histidine kinase); mprA (Two-component system response regulator); KUN46447.1 (Hypothetical protein); KUN45201.1 (Histidine kinase); KUN45202.1 (Two-component system response regulator); KUN44874.1 (Histidine kinase); KUN44875.1 (XRE family transcriptional regulator); KUN44595.1 (Two-component system response regulator); prrB (Transcriptional regulator); KUN44394.1 (Two-component system response regulator); KUN44395.1 (Histidine kinase); AQJ27_27585 (DNA-binding response regulator); KUN43739.1 (Histidine kinase); KUN43061.1 (Two-component system response regulator); KUN38963.1 (Two-component system response regulator); KUN38964.1 (Hypothetical protein)
Two-component regulatory system: KUN48511.1 (Transcriptional regulator); KUN47082.1 (Two-component system response regulator); phoR_1 (Histidine kinase); mprB (Histidine kinase); mprA (Two-component system response regulator); KUN45201.1 (Histidine kinase); KUN45202.1 (Two-component system response regulator); KUN44595.1 (Two-component system response regulator); prrB (Transcriptional regulator); KUN38963.1 (Two-component system response regulator); KUN38964.1 (Hypothetical protein)
Signal transduction histidine kinase, dimerisation/phosphoacceptor domain, and Transcriptional regulatory protein, C terminal: mprB (Histidine kinase); mprA (Two-component system response regulator); KUN45201.1 (Histidine kinase); KUN45202.1 (Two-component system response regulator); KUN44595.1 (Two-component system response regulator); prrB (Transcriptional regulator)
Two-component regulatory system: KUN48511.1 (Transcriptional regulator); KUN47082.1 (Two-component system response regulator); phoR_1 (Histidine kinase); KUN38963.1 (Two-component system response regulator); KUN38964.1 (Hypothetical protein)
Two-component regulatory system: KUN44874.1 (Histidine kinase); KUN44875.1 (XRE family transcriptional regulator); KUN44394.1 (Two-component system response regulator); KUN44395.1 (Histidine kinase); KUN43061.1 (Two-component system response regulator)
Mixed, incl. Nodulation protein N-like, and Acyl-CoA dehydrogenase family member 10/11, N-terminal: KUN47704.1 (Dehydratase); KUN47302.1 (Transcriptional regulator); KUN43882.1 (TetR family transcriptional regulator); KUN43884.1 (acyl-CoA dehydrogenase); KUN43885.1 (acyl-CoA dehydrogenase); KUN43886.1 (Oxidoreductase); KUN41506.1 (Cytoplasmic protein)
Activator, and Single cache domain 3: AQJ27_25115 (Transcriptional regulatory protein); KUN43815.1 (Two-component system response regulator); KUN43819.1 (Two-component system response regulator); AQJ27_29630 (Sucrase ferredoxin); KUN42486.1 (Histidine kinase); KUN42475.1 (Histidine kinase)
Mixed, incl. Orc1-like, AAA ATPase domain, and Transcription regulator TrmB, N-terminal: KUN50188.1 (Hypothetical protein); KUN49189.1 (Diguanylate cyclase); KUN49245.1 (Hypothetical protein); KUN49307.1 (TrmB family transcriptional regulator); KUN49596.1 (Hypothetical protein); KUN48932.1 (Hypothetical protein); KUN46166.1 (Hypothetical protein); KUN45992.1 (Histidine kinase); KUN45365.1 (Hypothetical protein); KUN45608.1 (LuxR family transcriptional regulator); AQJ27_23995 (Acetyltransf_6 domain-containing protein); KUN44518.1 (Hypothetical protein); KUN44451.1 (Hypothetical protein); KUN44452.1 (LuxR family transcriptional regulator); KUN44210.1 (Hypothetical protein); KUN43970.1 (Transcriptional regulator); KUN43755.1 (Hypothetical protein); KUN43581.1 (Hypothetical protein); KUN42191.1 (Hypothetical protein); KUN41744.1 (Hypothetical protein); KUN39817.1 (Hypothetical protein); KUN39818.1 (Histidine kinase); KUN39819.1 (Fused response regulator/thioredoxin-disulfide reductase); KUN39820.1 (Lipopolysaccharide kinase); KUN39821.1 (Amidohydrolase); KUN39822.1 (Pyridoxamine 5'-phosphate oxidase); KUN38386.1 (LuxR family transcriptional regulator); KUN38286.1 (Hypothetical protein); KUN35928.1 (Transcriptional regulator); KUN35607.1 (Transcriptional regulator); KUN33576.1 (Hypothetical protein)
Orc1-like, AAA ATPase domain, and Transcription regulator TrmB, N-terminal: KUN50188.1 (Hypothetical protein); KUN49189.1 (Diguanylate cyclase); KUN49245.1 (Hypothetical protein); KUN49307.1 (TrmB family transcriptional regulator); KUN49596.1 (Hypothetical protein); KUN48932.1 (Hypothetical protein); KUN46166.1 (Hypothetical protein); KUN45992.1 (Histidine kinase); KUN45365.1 (Hypothetical protein); KUN45608.1 (LuxR family transcriptional regulator); KUN44451.1 (Hypothetical protein); KUN44452.1 (LuxR family transcriptional regulator); KUN44210.1 (Hypothetical protein); KUN43970.1 (Transcriptional regulator); KUN43755.1 (Hypothetical protein); KUN43581.1 (Hypothetical protein); KUN42191.1 (Hypothetical protein); KUN41744.1 (Hypothetical protein); KUN38386.1 (LuxR family transcriptional regulator); KUN38286.1 (Hypothetical protein); KUN35928.1 (Transcriptional regulator); KUN35607.1 (Transcriptional regulator); KUN33576.1 (Hypothetical protein)
Orc1-like, AAA ATPase domain, and Sugar-specific transcriptional regulator TrmB: KUN50188.1 (Hypothetical protein); KUN49189.1 (Diguanylate cyclase); KUN49307.1 (TrmB family transcriptional regulator); KUN49596.1 (Hypothetical protein); KUN48932.1 (Hypothetical protein); KUN46166.1 (Hypothetical protein); KUN45992.1 (Histidine kinase); KUN45365.1 (Hypothetical protein); KUN45608.1 (LuxR family transcriptional regulator); KUN44451.1 (Hypothetical protein); KUN44452.1 (LuxR family transcriptional regulator); KUN44210.1 (Hypothetical protein); KUN43970.1 (Transcriptional regulator); KUN41744.1 (Hypothetical protein); KUN38386.1 (LuxR family transcriptional regulator); KUN38286.1 (Hypothetical protein); KUN33576.1 (Hypothetical protein)
Orc1-like, AAA ATPase domain, and GAF domain: KUN50188.1 (Hypothetical protein); KUN49189.1 (Diguanylate cyclase); KUN48932.1 (Hypothetical protein); KUN46166.1 (Hypothetical protein); KUN45992.1 (Histidine kinase); KUN44210.1 (Hypothetical protein); KUN43970.1 (Transcriptional regulator); KUN41744.1 (Hypothetical protein); KUN38386.1 (LuxR family transcriptional regulator); KUN38286.1 (Hypothetical protein); KUN33576.1 (Hypothetical protein)
AAA ATPase domain, and Orc1-like, AAA ATPase domain: KUN50188.1 (Hypothetical protein); KUN48932.1 (Hypothetical protein); KUN46166.1 (Hypothetical protein); KUN38286.1 (Hypothetical protein); KUN33576.1 (Hypothetical protein)
Orc1-like, AAA ATPase domain, and GAF domain: KUN49189.1 (Diguanylate cyclase); KUN45992.1 (Histidine kinase); KUN43970.1 (Transcriptional regulator); KUN41744.1 (Hypothetical protein); KUN38386.1 (LuxR family transcriptional regulator)
Cyclase activity, and Sugar-specific transcriptional regulator TrmB: KUN49307.1 (TrmB family transcriptional regulator); KUN49596.1 (Hypothetical protein); KUN45365.1 (Hypothetical protein); KUN45608.1 (LuxR family transcriptional regulator); KUN44451.1 (Hypothetical protein); KUN44452.1 (LuxR family transcriptional regulator)
Transcription regulator TrmB, N-terminal, and Helix_turn_helix, Arsenical Resistance Operon Repressor: KUN43755.1 (Hypothetical protein); KUN43581.1 (Hypothetical protein); KUN42191.1 (Hypothetical protein); KUN35928.1 (Transcriptional regulator); KUN35607.1 (Transcriptional regulator)
Mixed, incl. Zinc finger, UBP-type, and Pyridine nucleotide-disulphide oxidoreductase: KUN39817.1 (Hypothetical protein); KUN39818.1 (Histidine kinase); KUN39819.1 (Fused response regulator/thioredoxin-disulfide reductase); KUN39820.1 (Lipopolysaccharide kinase); KUN39821.1 (Amidohydrolase)
Mixed, incl. PA domain superfamily, and Two-component regulatory system: KUN43627.1 (LuxR family transcriptional regulator); KUN43628.1 (Peptidase S8/S53 subtilisin kexin sedolisin); KUN43629.1 (Hypothetical protein); KUN43630.1 (Two-component system response regulator); KUN43631.1 (Histidine kinase); KUN43632.1 (Hypothetical protein)
Mixed, incl. FMN-binding, and Ferric reductase like transmembrane component: KUN47501.1 (Thiamine biosynthesis protein); KUN47720.1 (FMN-binding protein); KUN47502.1 (Ferric reductase); KUN47503.1 (FMN-binding protein); KUN47504.1 (Ferric reductase); KUN47721.1 (Two-component system response regulator); KUN47505.1 (Histidine kinase); KUN43597.1 (Histidine kinase); KUN43408.1 (Two-component system response regulator); KUN43598.1 (Oxidoreductase); KUN43409.1 (FMN-binding protein); apbE (Thiamine biosynthesis protein)
FMN-binding, and Ferric reductase like transmembrane component: KUN47501.1 (Thiamine biosynthesis protein); KUN47720.1 (FMN-binding protein); KUN47502.1 (Ferric reductase); KUN47503.1 (FMN-binding protein); KUN47504.1 (Ferric reductase)
